Reactive oxygen species (ROS) homeostasis

Organism: Brassica rapa
Source: Plant Reactome R-BRA-9607141

Inferred computationally, by protein orthology, from the curated rice pathway; names of forms and residue numbers follow that pathway's proteins.

Part of: Detoxification; Root angle formation: elongation and curvature response
Child pathways:
- Generation of superoxide radicals
- Removal of superoxide radicals

Participating genes (sub-pathways included) (17): A01g511570.1_BraROA, A01p054160.1_BraROA, A01p054980.1_BraROA, A02p006590.1_BraROA, A03p049220.1_BraROA, A04p026890.1_BraROA, A05g509770.1_BraROA, A05g510380.1_BraROA, A05p048510.1_BraROA, A05p055080.1_BraROA, A06g502110.1_BraROA, A06p041910.1_BraROA, A07p024410.1_BraROA, A09p007580.1_BraROA, A09p016950.1_BraROA, A09p073100.1_BraROA, A09p079590.1_BraROA
Oryza sativa Japonica Group genes: CPK13, CPK5, RBOHE, RBOHF